# Lipid metabolism > fatty acid biosynthesis > acetyl-CoA generation > plastidial acetyl-CoA synthetase

Organism: Selaginella moellendorffii
Source: MapMan bin assignment (PLAZA 5.0)

Genes assigned to this bin (2):
- SMO137G0374
- SMO361G0284

Identifier: 5.1.2.3
Parent bin: Lipid metabolism > fatty acid biosynthesis > acetyl-CoA generation
